L-histidine biosynthesis in Subtercola vilae

Class: Amino-acid biosynthesis. Proteins placed by automatic annotation (unreviewed entries).

Sub-pathway: L-histidine from 5-phospho-alpha-D-ribose 1-diphosphate
Step 1 of 9: ATP phosphoribosyltransferase (EC 2.4.2.17). Genes: hisG (D4765_07960, A0A4T2C1Z6)
  1-(5-phospho-beta-D-ribosyl)-ATP + diphosphate = 5-phospho-alpha-D-ribose 1-diphosphate + ATP [RHEA:18473]
Step 2 of 9: phosphoribosyl-ATP diphosphatase (EC 3.6.1.31). Genes: hisE (D4765_07955, A0A4T2C637)
  1-(5-phospho-beta-D-ribosyl)-ATP + H2O = 1-(5-phospho-beta-D-ribosyl)-5'-AMP + diphosphate + H(+) [RHEA:22828]
Step 3 of 9: phosphoribosyl-AMP cyclohydrolase (EC 3.5.4.19); phosphoribosyl-ATP diphosphatase (EC 3.6.1.31). Genes: hisI (D4765_07970, A0A4T2C3J5)
  1-(5-phospho-beta-D-ribosyl)-5'-AMP + H2O = 1-(5-phospho-beta-D-ribosyl)-5-[(5-phospho-beta-D-ribosylamino)methylideneamino]imidazole-4-carboxamide [RHEA:20049]
  1-(5-phospho-beta-D-ribosyl)-ATP + H2O = 1-(5-phospho-beta-D-ribosyl)-5'-AMP + diphosphate + H(+) [RHEA:22828]
Step 4 of 9: 1-(5-phosphoribosyl)-5-[(5-phosphoribosylamino)methylideneamino]imidazole-4-carboxamide isomerase (EC 5.3.1.16). Genes: priA (D4765_12430, A0A4T2BUF3)
  1-(5-phospho-beta-D-ribosyl)-5-[(5-phospho-beta-D-ribosylamino)methylideneamino]imidazole-4-carboxamide = 5-[(5-phospho-1-deoxy-D-ribulos-1-ylimino)methylamino]-1-(5-phospho-beta-D-ribosyl)imidazole-4-carboxamide [RHEA:15469]
Step 5 of 9: imidazole glycerol-phosphate synthase (EC 4.3.2.10). Genes: hisF (D4765_07965, A0A4T2C1B5)
  5-[(5-phospho-1-deoxy-D-ribulos-1-ylimino)methylamino]-1-(5-phospho-beta-D-ribosyl)imidazole-4-carboxamide + L-glutamine = D-erythro-1-(imidazol-4-yl)glycerol 3-phosphate + 5-amino-1-(5-phospho-beta-D-ribosyl)imidazole-4-carboxamide + L-glutamate + H(+) [RHEA:24793]
Step 5 of 9: imidazole glycerol-phosphate synthase (EC 4.3.2.10); glutaminase (EC 3.5.1.2). Genes: hisH (D4765_12425, A0A4T2BVS0)
  5-[(5-phospho-1-deoxy-D-ribulos-1-ylimino)methylamino]-1-(5-phospho-beta-D-ribosyl)imidazole-4-carboxamide + L-glutamine = D-erythro-1-(imidazol-4-yl)glycerol 3-phosphate + 5-amino-1-(5-phospho-beta-D-ribosyl)imidazole-4-carboxamide + L-glutamate + H(+) [RHEA:24793]
  L-glutamine + H2O = L-glutamate + NH4(+) [RHEA:15889]
Step 6 of 9: imidazoleglycerol-phosphate dehydratase (EC 4.2.1.19). Genes: hisB (D4765_12420, A0A4T2BTK1)
  D-erythro-1-(imidazol-4-yl)glycerol 3-phosphate = 3-(imidazol-4-yl)-2-oxopropyl phosphate + H2O [RHEA:11040]
Step 7 of 9: histidinol-phosphate transaminase (EC 2.6.1.9). Genes: hisC (D4765_12415, A0A4T2BSM5)
  L-histidinol phosphate + 2-oxoglutarate = 3-(imidazol-4-yl)-2-oxopropyl phosphate + L-glutamate [RHEA:23744]
Step 9 of 9: histidinol dehydrogenase (EC 1.1.1.23). Genes: hisD (D4765_12910, A0A4T2BRR7)
  L-histidinol + 2 NAD(+) + H2O = L-histidine + 2 NADH + 3 H(+) [RHEA:20641]

Not placed at a step:
Other members. Genes: hisD (D4765_08245, A0A4T2C0B2), hisD (D4765_08215, A0A4T2C2M5)
